Proteasomal Pup-dependent pathway in Ilumatobacter coccineus YM16-304

Class: Protein degradation. Proteins placed by automatic annotation (unreviewed entries).

Other members. Genes: pup (YM304_26060, A0A6C7E940), pafA (YM304_26020, A0A6C7EG01)
